Pathway: Mismatch repair - Capnocytophaga cynodegmi
KEGG pathway ccyn03430
Organism: Capnocytophaga cynodegmi (Prokaryotes > Bacteria > Bacteroidota > Capnocytophaga)
Projected from a reference pathway through KEGG orthologs, so not all of it need apply to this organism.
Only part of this genome's gene assignments is listed here.
Class: Genetic Information Processing > Replication and repair

Genes
  CGC48_01520: DNA polymerase III subunit alpha [K02337; EC 2.7.7.7]
  dnaN (CGC48_10510): DNA polymerase III subunit beta [K02338; EC 2.7.7.7]
  holA (CGC48_03410): DNA polymerase III subunit delta [K02340; EC 2.7.7.7]
  CGC48_01230: DNA polymerase III subunit epsilon [K02342; EC 2.7.7.7]
  CGC48_11200: DNA polymerase III subunit epsilon [K02342; EC 2.7.7.7]
  CGC48_06260: DNA mismatch repair protein MutS [K03555]
  recJ (CGC48_07520): single-stranded-DNA-specific exonuclease [K07462; EC 3.1.-.-]
